MapMan bin: Photosynthesis > photophosphorylation > photosystem II > repair and reassembly cycle > assembly factor (LQY1)
Species: Tripterygium wilfordii
Database: MapMan bin assignment (PLAZA 5.0)
Identifier: 1.1.1.4.9
Parent bin: Photosynthesis > photophosphorylation > photosystem II > repair and reassembly cycle

Genes assigned to this bin (1):
- TWI56G1425
